One subsystem of EMBL GEMs Dysgonomonas macrotermitis DSM 27370, a genome-scale metabolic model of Dysgonomonas macrotermitis DSM 27370: 15 reactions and 8 genes.
The model file names no subsystems; reactions are grouped by the subsystem or pathway that their identifiers have in BiGG, VMH, KEGG or MetaCyc, so a group may be only a fragment of its pathway.

reaction | equation | compartment | EC | gene rule | PMID
3-methylbutanoic acid transport via diffusion (extracellular to periplasm) | 3-Methylbutanoic acid [extracellular space] <-> 3-Methylbutanoic acid [periplasm] | several | - | WP_062182689.1 | -
4-hydroxybenzaldehyde transport via diffusion (extracellular to periplasm) | 4-Hydroxybenzaldehyde [extracellular space] <-> 4-Hydroxybenzaldehyde [periplasm] | several | - | WP_062182689.1 | -
Arsenate transporter (extracellular to periplasm) | Arsenate [extracellular space] <-> Arsenate [periplasm] | several | - | WP_062182689.1 | -
Deoxyadenosine transport via diffusion (extracellular to periplasm) | Deoxyadenosine [extracellular space] <-> Deoxyadenosine [periplasm] | several | - | - | -
Deoxycytidine transport via diffusion (extracellular to periplasm) | Deoxycytidine [extracellular space] <-> Deoxycytidine [periplasm] | several | - | - | -
Deoxyuridine transport via diffusion (extracellular to periplasm) | Deoxyuridine [extracellular space] <-> Deoxyuridine [periplasm] | several | - | - | -
Guanine transport via diffusion (extracellular to periplasm) | Guanine [extracellular space] <-> Guanine [periplasm] | several | - | WP_062182689.1 | -
4-hydroxyphenylacetate transport via diffusion (extracellular to periplasm) | 4-Hydroxyphenylacetate [extracellular space] <-> 4-Hydroxyphenylacetate [periplasm] | several | - | WP_062178767.1 | -
KDO(2)-lipid IV A transport via vector (periplasm to extracellular) | KDO(2)-lipid IV(A) [periplasm] -> KDO(2)-lipid IV(A) [extracellular space] | several | - | - | -
Oxalate:Formate antiporter (extracellular to periplasm) | Oxalate [extracellular space] <-> Oxalate [periplasm] | several | - | WP_062182689.1 | -
Toluene  outer membrane porin transport | Toluene [extracellular space] <-> Toluene [periplasm] | several | - | WP_062182689.1 | -
Novobiocin transport via diffusion (extracellular to periplasm) | Novobiocin [extracellular space] <-> Novobiocin [periplasm] | several | - | none (spontaneous) | -
Novobiocin transport via TolC system | H+ [periplasm] + Novobiocin [periplasm] -> H+ [cytosol] + Novobiocin [extracellular space] | several | - | (WP_062175849.1 and WP_062176551.1 and WP_062177551.1) or (WP_062175849.1 and WP_062176551.1 and WP_062179707.1) or (WP_062175849.1 and WP_062177551.1 and WP_062177554.1) or (WP_062175849.1 and WP_062177551.1 and WP_062180145.1) | -
Rifampin transport via diffusion (extracellular to periplasm) | Rifampin [extracellular space] <-> Rifampin [periplasm] | several | - | none (spontaneous) | -
Rifampin transport via TolC system | H+ [periplasm] + Rifampin [periplasm] -> H+ [cytosol] + Rifampin [extracellular space] | several | - | (WP_062175849.1 and WP_062176551.1 and WP_062177551.1) or (WP_062175849.1 and WP_062176551.1 and WP_062179707.1) or (WP_062175849.1 and WP_062177551.1 and WP_062177554.1) or (WP_062175849.1 and WP_062177551.1 and WP_062180145.1) | -

Subsystem: Transport, Outer Membrane